Photobacterium_phosphoreum_S39_bc34 (TheMEMOLab/SalmonMicrobialGenomeAtlas_SMGA): Pentose phosphate pathway
Organism: Photobacterium phosphoreum
18 reactions and 16 genes.

reaction | equation | compartment | EC | gene rule | PMID
Deoxyribokinase | ATP + 2-deoxy-D-ribose => 2-deoxy-D-ribose 5-phosphate(2-) + ADP + H+ | cytosol | 2.7.1.15 | Photobacterium_phosphoreum_S39_bc34__testmultiplegenomes.RAST.CDS.4190 | -
2-Deoxy-D-ribose-5-phosphate acetaldehyde-lyase | 2-deoxy-D-ribose 5-phosphate(2-) <=> Acetaldehyde + Glyceraldehyde 3-phosphate | cytosol | - | Photobacterium_phosphoreum_S39_bc34__testmultiplegenomes.RAST.CDS.1344 | -
2-dehydro-3-deoxy-D-gluconate-6-phosphate | 2-Dehydro-3-deoxy-D-gluconate 6-phosphate <=> Glyceraldehyde 3-phosphate + Pyruvate | cytosol | - | Photobacterium_phosphoreum_S39_bc34__testmultiplegenomes.RAST.CDS.4179 | -
Transaldolase | Glyceraldehyde 3-phosphate + Sedoheptulose 7-phosphate <=> D-Erythrose 4-phosphate + D-Fructose 6-phosphate | cytosol | 2.2.1.2 | Photobacterium_phosphoreum_S39_bc34__testmultiplegenomes.RAST.CDS.3128 | -
Sedoheptulose 1,7-bisphosphate D-glyceraldehyde-3-phosphate-lyase | Sedoheptulose 1,7-bisphosphate <=> Dihydroxyacetone phosphate + D-Erythrose 4-phosphate | cytosol | 4.1.2, 4.1.2.13 | Photobacterium_phosphoreum_S39_bc34__testmultiplegenomes.RAST.CDS.2299 or Photobacterium_phosphoreum_S39_bc34__testmultiplegenomes.RAST.CDS.502 | -
Transketolase | D-Erythrose 4-phosphate + D-xylulose 5-phosphate(2-) <=> D-Fructose 6-phosphate + Glyceraldehyde 3-phosphate | cytosol | 2.2.1.1 | Photobacterium_phosphoreum_S39_bc34__testmultiplegenomes.RAST.CDS.3127 or Photobacterium_phosphoreum_S39_bc34__testmultiplegenomes.RAST.CDS.2278 | -
Transketolase | alpha-D-Ribose 5-phosphate + D-xylulose 5-phosphate(2-) <=> Glyceraldehyde 3-phosphate + Sedoheptulose 7-phosphate | cytosol | 2.2.1.1 | Photobacterium_phosphoreum_S39_bc34__testmultiplegenomes.RAST.CDS.2278 or Photobacterium_phosphoreum_S39_bc34__testmultiplegenomes.RAST.CDS.3127 | -
ATPSedoheptulose 7-phosphate 1-phosphotransferase | ATP + Sedoheptulose 7-phosphate => ADP + H+ + Sedoheptulose 1,7-bisphosphate | cytosol | 2.7.1, 2.7.1.11 | Photobacterium_phosphoreum_S39_bc34__testmultiplegenomes.RAST.CDS.2025 | -
2-Deoxy-D-Ribose 1-Phosphate 1, 5-Phosphomutase Ec:5.4.2.7 | 2-Deoxy-D-ribose 1-phosphate <=> 2-deoxy-D-ribose 5-phosphate(2-) | cytosol | - | Photobacterium_phosphoreum_S39_bc34__testmultiplegenomes.RAST.CDS.1342 | -
Glucose 6-Phosphate Dehydrogenase | D-Glucose 6-phosphate + NADP+ <=> 6-phospho-D-glucono-1,5-lactone + H+ + NADPH | cytosol | 1.1.1.363, 1.1.1.49 | Photobacterium_phosphoreum_S39_bc34__testmultiplegenomes.RAST.CDS.3012 | -
6-Phosphogluconolactonase | 6-phospho-D-glucono-1,5-lactone + H2O => 6-Phospho-D-gluconate + H+ | cytosol | 3.1.1.31 | Photobacterium_phosphoreum_S39_bc34__testmultiplegenomes.RAST.CDS.3013 | -
Phosphogluconate Dehydrogenase | 6-Phospho-D-gluconate + NADP+ => CO2 + NADPH + D-ribulose 5-phosphate(2-) | cytosol | 1.1.1.351, 1.1.1.44 | Photobacterium_phosphoreum_S39_bc34__testmultiplegenomes.RAST.CDS.3014 or Photobacterium_phosphoreum_S39_bc34__testmultiplegenomes.RAST.CDS.3014 | -
Ribulose 5-Phosphate 3-Epimerase | D-ribulose 5-phosphate(2-) <=> D-xylulose 5-phosphate(2-) | cytosol | 5.1.3.1 | Photobacterium_phosphoreum_S39_bc34__testmultiplegenomes.RAST.CDS.2067 | -
Ribose-5-Phosphate Isomerase | alpha-D-Ribose 5-phosphate <=> D-ribulose 5-phosphate(2-) | cytosol | 5.3.1.6 | Photobacterium_phosphoreum_S39_bc34__testmultiplegenomes.RAST.CDS.2303 | -
phosphogluconate dehydrogenase, NAD-dependent | 6-Phospho-D-gluconate + NAD+ => CO2 + NADH + D-ribulose 5-phosphate(2-) | cytosol | - | Photobacterium_phosphoreum_S39_bc34__testmultiplegenomes.RAST.CDS.3014 | -
Phosphopentomutase | alpha-D-Ribose 1-phosphate <=> alpha-D-Ribose 5-phosphate | cytosol | 5.4.2, 5.4.2.2, 5.4.2.7 | Photobacterium_phosphoreum_S39_bc34__testmultiplegenomes.RAST.CDS.1342 | -
Phosphoribosylpyrophosphate Synthetase | ATP + alpha-D-Ribose 5-phosphate <=> AMP + H+ + 5-Phospho-alpha-D-ribose 1-diphosphate | cytosol | 2.7.6.1 | Photobacterium_phosphoreum_S39_bc34__testmultiplegenomes.RAST.CDS.2506 | -
Ribokinase | ATP + D-ribose => ADP + H+ + alpha-D-Ribose 5-phosphate | cytosol | 2.7.1.15 | Photobacterium_phosphoreum_S39_bc34__testmultiplegenomes.RAST.CDS.4190 | -